Organism: Streptomyces griseoaurantiacus. Proteins placed by automatic annotation (unreviewed entries).

Member: coproporphyrinogen III oxidase (coproporphyrin-forming) (EC 1.3.3.15). Genes: hemG (OHN36_06645, A0A1G7LDW0)
  coproporphyrinogen III + 3 O2 = coproporphyrin III + 3 H2O2 [RHEA:43436]

Pathway: protoheme biosynthesis (porphyrin-containing compound metabolism) in Streptomyces griseoaurantiacus.
